A KEGG organism pathway
Organism: Allobranchiibius sp. GilTou73 (Prokaryotes > Bacteria > Actinomycetota > Allobranchiibius)
Genes are placed on KEGG's reference pathway by orthology. The organism may not use every step.

Reaction sequence 1 (genes listed for only part of it):
1) Acetyl-CoA => Pyruvate. 2 Reduced ferredoxin + Acetyl-CoA + CO2 + 2 H+ <=> 2 Oxidized ferredoxin + Pyruvate + CoA (R01196, EC 1.2.7.11). Catalysed by 2-oxoglutarate/2-oxoacid ferredoxin oxidoreductase subunit alpha: LVQ62_06710; 2-oxoglutarate/2-oxoacid ferredoxin oxidoreductase subunit beta: LVQ62_06705.
2) Pyruvate => Phosphoenolpyruvate. ATP + Pyruvate + H2O <=> AMP + Phosphoenolpyruvate + Orthophosphate (R00199, EC 2.7.9.2). Catalysed by pyruvate, water dikinase: ppsA (LVQ62_07120).
3) Phosphoenolpyruvate => Oxaloacetate. Reaction R00345. No gene is listed for this step.
- Alternative to steps 2-3: Pyruvate => Oxaloacetate. ATP + Pyruvate + HCO3- <=> ADP + Orthophosphate + Oxaloacetate (R00344, EC 6.4.1.1). Catalysed by pyruvate carboxylase: LVQ62_16015.
4) Oxaloacetate => (S)-Malate. (S)-Malate + NAD+ <=> Oxaloacetate + NADH + H+ (R00342, EC 1.1.1.37). Catalysed by malate dehydrogenase: LVQ62_07845.
5) (S)-Malate <=> Fumarate. (S)-Malate <=> Fumarate + H2O (R01082, EC 4.2.1.2). Catalysed by fumarate hydratase, class I: LVQ62_07490; fumarate hydratase, class II: fumC (LVQ62_02980).
6) Fumarate <=> Succinate. Quinone + Succinate <=> Hydroquinone + Fumarate (R02164, EC 1.3.5.1). Catalysed by succinate dehydrogenase flavoprotein subunit: LVQ62_08120; succinate dehydrogenase iron-sulfur subunit: LVQ62_08125; succinate dehydrogenase cytochrome b subunit: LVQ62_08115.
7) Succinate => Succinyl-CoA. ATP + Succinate + CoA <=> ADP + Orthophosphate + Succinyl-CoA (R00405, EC 6.2.1.5). Catalysed by succinyl-CoA synthetase alpha subunit: sucD (LVQ62_16970); succinyl-CoA synthetase beta subunit: sucC (LVQ62_16975).
8) Succinyl-CoA => 2-Oxoglutarate. 2 Reduced ferredoxin + Succinyl-CoA + CO2 + 2 H+ <=> 2 Oxidized ferredoxin + 2-Oxoglutarate + CoA (R01197, EC 1.2.7.11, 1.2.7.3). Catalysed by 2-oxoglutarate/2-oxoacid ferredoxin oxidoreductase subunit alpha: LVQ62_06710; 2-oxoglutarate/2-oxoacid ferredoxin oxidoreductase subunit beta: LVQ62_06705.
9) 2-Oxoglutarate => Isocitrate. Isocitrate + NADP+ <=> 2-Oxoglutarate + CO2 + NADPH + H+ (R00267, EC 1.1.1.42). Catalysed by isocitrate dehydrogenase: LVQ62_07855.
10) Isocitrate => cis-Aconitate. Isocitrate <=> cis-Aconitate + H2O (R01900, EC 4.2.1.3). Catalysed by aconitate hydratase: acnA (LVQ62_10805).
11) cis-Aconitate => Citrate. Citrate <=> cis-Aconitate + H2O (R01325, EC 4.2.1.3). Catalysed by aconitate hydratase: acnA.
12) Citrate => (3S)-Citryl-CoA. Reaction R01322. No gene is listed for this step.
13) (3S)-Citryl-CoA => Oxaloacetate + Acetyl-CoA. Reaction R00354. No gene is listed for this step.

Further reactions:
- (S)-Methylmalonyl-CoA => (R)-Methylmalonyl-CoA. (R)-Methylmalonyl-CoA <=> (S)-Methylmalonyl-CoA (R02765, EC 5.1.99.1). Catalysed by methylmalonyl-CoA/ethylmalonyl-CoA epimerase: mce (LVQ62_08720).
- (R)-Methylmalonyl-CoA <=> Succinyl-CoA (R00833, EC 5.4.99.2). Catalysed by methylmalonyl-CoA mutase, N-terminal domain: LVQ62_08150.
- Acetoacetyl-CoA => Acetyl-CoA. 2 Acetyl-CoA <=> CoA + Acetoacetyl-CoA (R00238, EC 2.3.1.9). Catalysed by acetyl-CoA C-acetyltransferase: LVQ62_00030, LVQ62_06915, LVQ62_08725, LVQ62_12860.
- 10-Formyltetrahydrofolate => 5,10-Methenyltetrahydrofolate. 5,10-Methenyltetrahydrofolate + H2O <=> 10-Formyltetrahydrofolate + H+ (R01655, EC 3.5.4.9). Catalysed by methylenetetrahydrofolate dehydrogenase (NADP+) / methenyltetrahydrofolate cyclohydrolase: LVQ62_07835.
- 5,10-Methenyltetrahydrofolate => 5,10-Methylenetetrahydrofolate. 5,10-Methylenetetrahydrofolate + NADP+ <=> 5,10-Methenyltetrahydrofolate + NADPH (R01220, EC 1.5.1.5). Catalysed by methylenetetrahydrofolate dehydrogenase (NADP+) / methenyltetrahydrofolate cyclohydrolase: LVQ62_07835.
- 5,10-Methylenetetrahydrofolate => 5-Methyltetrahydrofolate. 5-Methyltetrahydrofolate + NAD+ <=> 5,10-Methylenetetrahydrofolate + NADH + H+ (R07168, EC 1.5.1.54). Catalysed by methylenetetrahydrofolate reductase (NADH): LVQ62_10580.
- Acetate => Acetyl-CoA. ATP + Acetate + CoA <=> AMP + Diphosphate + Acetyl-CoA (R00235, EC 6.2.1.1). Catalysed by acetyl-CoA synthetase: acs (LVQ62_03000), LVQ62_10710.

Name of this pathway: Carbon fixation pathways in prokaryotes - Allobranchiibius sp. GilTou73
KEGG pathway alx00720
Class: Metabolism > Energy metabolism
